Escherichia coli Nissle 1917: enzymatic reactions outside pathways, EC 1.6

Source: ECOL316435-WGSCyc

Reactions:
- NAD+ + NADPH <=> NADH + NADP+ (EC 1.6.1.1; PYRNUTRANSHYDROGEN-RXN)
   enzyme: Soluble pyridine nucleotide transhydrogenase, encoded by GNBM-4088
- NADPH + a quinone <=> NADP+ + a semiquinone (EC 1.6.5.5; QOR-RXN)
   enzyme: Quinone oxidoreductase, encoded by GNBM-3812
- NAD+ + NADPH <=> NADH + NADP+ (EC 1.6.1.2; 1.6.1.2-RXN)
   enzyme: NAD(P) transhydrogenase subunit beta, encoded by GNBM-632
   enzyme: NAD(P) transhydrogenase alpha subunit, encoded by GNBM-633
- NAD(P)H + H+ + a quinone <=> a quinol + NAD(P)+ (EC 1.6.5.2; NQOR-RXN)
   enzyme: NADPH:quinone oxidoreductase 2, encoded by GNBM-2791
- 3 H+ + methyl-1,4-benzoquinone + NADPH <=> methyl-1,4-benzoquinol + NADP+ (EC 1.6.5; RXN0-5387)
   enzyme: NADPH:quinone oxidoreductase 2, encoded by GNBM-2791
- a plastoquinone + NAD(P)H + H+ <=> a plastoquinol + NAD(P)+ (EC 1.6.5.2; RXN-12303)
   enzyme: NADPH:quinone oxidoreductase 2, encoded by GNBM-2791
- NADH + H+ + an oxidized electron acceptor <=> NAD+ + a reduced electron acceptor (EC 1.6.99.3; NADH-DEHYDROGENASE-RXN)
   enzyme: Pyridine nucleotide-disulphide oxidoreductase family protein, encoded by GNBM-117
   enzyme: NADH dehydrogenase, encoded by GNBM-3889
- trimethylamine N-oxide + NADH + 2 H+ <=> trimethylamine + NAD+ + H2O (EC 1.6.6.9; TMAOREDUCT-RXN)
   enzyme: Trimethylamine-N-oxide reductase, encoded by GNBM-2064, GNBM-964
